Lysine biosynthesis - Mycolicibacterium holsaticum
KEGG pathway mhol00300
Organism: Mycolicibacterium holsaticum (Prokaryotes > Bacteria > Actinomycetota > Mycolicibacterium)
The steps and any description are KEGG's general ones. This genome's genes are matched to them by orthology.
Only part of this genome's gene assignments is listed here.
Class: Metabolism > Amino acid metabolism

## Lysine biosynthesis, succinyl-DAP pathway, aspartate => lysine (module M00016, complete in this genome)
Step 1: L-Aspartate => 4-Phospho-L-aspartate. Reaction R00480.
Step 2: 4-Phospho-L-aspartate => L-Aspartate 4-semialdehyde. Reaction R02291.
Step 3: L-Aspartate 4-semialdehyde => (2S,4S)-4-Hydroxy-2,3,4,5-tetrahydrodipicolinate. Reaction R10147.
Step 4: (2S,4S)-4-Hydroxy-2,3,4,5-tetrahydrodipicolinate => 2,3,4,5-Tetrahydrodipicolinate. 2,3,4,5-Tetrahydrodipicolinate + NAD+ + H2O <=> (2S,4S)-4-Hydroxy-2,3,4,5-tetrahydrodipicolinate + NADH + H+ (R04198, EC 1.17.1.8). Catalysed by 4-hydroxy-tetrahydrodipicolinate reductase: K3U96_18055. Alternatively: 2,3,4,5-Tetrahydrodipicolinate + NADP+ + H2O <=> (2S,4S)-4-Hydroxy-2,3,4,5-tetrahydrodipicolinate + NADPH + H+ (R04199, EC 1.17.1.8). Catalysed by 4-hydroxy-tetrahydrodipicolinate reductase: K3U96_18055.
Step 5: 2,3,4,5-Tetrahydrodipicolinate => N-Succinyl-2-L-amino-6-oxoheptanedioate. Succinyl-CoA + 2,3,4,5-Tetrahydrodipicolinate + H2O <=> CoA + N-Succinyl-2-L-amino-6-oxoheptanedioate (R04365, EC 2.3.1.117). Catalysed by 2,3,4,5-tetrahydropyridine-2,6-dicarboxylate N-succinyltransferase: dapD (K3U96_06505).
Step 6: N-Succinyl-2-L-amino-6-oxoheptanedioate <=> N-Succinyl-LL-2,6-diaminoheptanedioate. N-Succinyl-LL-2,6-diaminoheptanedioate + 2-Oxoglutarate <=> N-Succinyl-2-L-amino-6-oxoheptanedioate + L-Glutamate (R04475, EC 2.6.1.17). Catalysed by acetylornithine/N-succinyldiaminopimelate aminotransferase: K3U96_13380.
Step 7: N-Succinyl-LL-2,6-diaminoheptanedioate => LL-2,6-Diaminoheptanedioate. N-Succinyl-LL-2,6-diaminoheptanedioate + H2O <=> Succinate + LL-2,6-Diaminoheptanedioate (R02734, EC 3.5.1.18). Catalysed by succinyl-diaminopimelate desuccinylase: dapE (K3U96_06510).
Step 8: LL-2,6-Diaminoheptanedioate <=> meso-2,6-Diaminoheptanedioate (R02735, EC 5.1.1.7). Catalysed by diaminopimelate epimerase: dapF (K3U96_15665).
Step 9: meso-2,6-Diaminoheptanedioate => L-Lysine. meso-2,6-Diaminoheptanedioate <=> L-Lysine + CO2 (R00451, EC 4.1.1.20). Catalysed by diaminopimelate decarboxylase: lysA (K3U96_07445).

## Further reactions
  meso-2,6-Diaminoheptanedioate => UDP-N-acetylmuramoyl-L-alanyl-gamma-D-glutamyl-meso-2,6-diaminopimelate. ATP + UDP-N-acetylmuramoyl-L-alanyl-D-glutamate + meso-2,6-Diaminoheptanedioate <=> ADP + Orthophosphate + UDP-N-acetylmuramoyl-L-alanyl-gamma-D-glutamyl-meso-2,6-diaminopimelate (R02788, EC 6.3.2.13). Catalysed by UDP-N-acetylmuramoyl-L-alanyl-D-glutamate--2,6-diaminopimelate ligase: K3U96_11215.
  UDP-N-acetylmuramoyl-L-alanyl-gamma-D-glutamyl-meso-2,6-diaminopimelate => UDP-N-acetylmuramoyl-L-alanyl-D-glutamyl-6-carboxy-L-lysyl-D-alanyl-D-alanine. ATP + UDP-N-acetylmuramoyl-L-alanyl-gamma-D-glutamyl-meso-2,6-diaminopimelate + D-Alanyl-D-alanine <=> ADP + Orthophosphate + UDP-N-acetylmuramoyl-L-alanyl-D-glutamyl-6-carboxy-L-lysyl-D-alanyl-D-alanine (R04617, EC 6.3.2.10). Catalysed by UDP-N-acetylmuramoyl-tripeptide--D-alanyl-D-alanine ligase: murF (K3U96_11220).

## Modules complete in this genome
  Lysine biosynthesis, succinyl-DAP pathway, aspartate => lysine (M00016)
